Tricarboxylic acid cycle in Kluyvera genomosp. 2

Class: Carbohydrate metabolism. Proteins placed by automatic annotation (unreviewed entries).

Sub-pathway: succinate from succinyl-CoA (ligase route)
Step 1 of 1: succinate--CoA ligase (ADP-forming) (EC 6.2.1.5); succinate--CoA ligase (GDP-forming) (EC 6.2.1.4). Genes: sucD (C8256_03475, A0A2T2Y6P8), sucC (C8256_03480, A0A2T2Y6R1)
  succinate + ATP + CoA = succinyl-CoA + ADP + phosphate [RHEA:17661]
  GTP + succinate + CoA = succinyl-CoA + GDP + phosphate [RHEA:22120]

Sub-pathway: fumarate from succinate (eukaryal route)
Step 1 of 1: succinate dehydrogenase (EC 1.3.5.1). Genes: C8256_03500 (A0A2T2Y6S0)
  a quinone + succinate = fumarate + a quinol [RHEA:40523]

Sub-pathway: (S)-malate from fumarate
Step 1 of 1: fumarate hydratase (EC 4.2.1.2). Genes: fumC (C8256_11430, A0A2T2Y2B9)
  (S)-malate = fumarate + H2O [RHEA:12460]

Sub-pathway: oxaloacetate from (S)-malate (quinone route)
Step 1 of 1: malate dehydrogenase (quinone) (EC 1.1.5.4). Genes: mqo (C8256_08680, A0A2T2Y3R1), mqo (C8256_01940, A0A2T2Y8K6)
  (S)-malate + a quinone = a quinol + oxaloacetate [RHEA:46012]

Sub-pathway: isocitrate from oxaloacetate
Step 1 of 2: citrate synthase (unknown stereospecificity) (EC 2.3.3.16); citrate (Si)-synthase (EC 2.3.3.1). Genes: gltA (C8256_03520, A0A2T2Y6R0)
  oxaloacetate + acetyl-CoA + H2O = citrate + CoA + H(+) [RHEA:16845]
Step 2 of 2: aconitate hydratase (EC 4.2.1.3); 2-methylisocitrate dehydratase (EC 4.2.1.99). Genes: acnA (C8256_17700, A0A2T2XZ26), acnB (C8256_07505, A0A2T2Y4M6)
  citrate = D-threo-isocitrate [RHEA:10336]
  (2S,3R)-3-hydroxybutane-1,2,3-tricarboxylate = 2-methyl-cis-aconitate + H2O [RHEA:17941]

Not placed at a step:
Other members. Genes: C8256_03505 (A0A2T2Y6R5)
